A KEGG organism pathway
Organism: Methanosphaerula palustris (Prokaryotes > Archaea > Methanobacteriota > Methanosphaerula)
Genes are placed on KEGG's reference pathway by orthology. The organism may not use every step.

Reactions
* Benzoyl phosphate => Benzoate. Benzoyl phosphate + H2O <=> Benzoate + Orthophosphate (R01421, EC 3.6.1.7). Catalysed by acylphosphatase: Mpal_2166.
* Phenol => 4-Hydroxybenzoate. 4-Hydroxybenzoate <=> Phenol + CO2 (R01238, EC 4.1.1.61). Catalysed by flavin prenyltransferase: Mpal_0509.

The pathway described above: Aminobenzoate degradation - Methanosphaerula palustris
KEGG pathway mpl00627
Class: Metabolism > Xenobiotics biodegradation and metabolism
